Organism: Pachysolen tannophilus NRRL Y-2460. Proteins placed by automatic annotation (unreviewed entries).

Sub-pathway: thiamine diphosphate from thiamine
Step 1 of 1: thiamine diphosphokinase (EC 2.7.6.2). Genes: PACTADRAFT_49220 (A0A1E4TVS9)
  thiamine + ATP = thiamine diphosphate + AMP + H(+) [RHEA:11576]

Sub-pathway: thiamine phosphate from 4-amino-2-methyl-5-diphosphomethylpyrimidine and 4-methyl-5-(2-phosphoethyl)-thiazole
Step 1 of 1: thiamine phosphate synthase (EC 2.5.1.3); hydroxyethylthiazole kinase (EC 2.7.1.50). Genes: PACTADRAFT_77848 (A0A1E4TP62)
  4-methyl-5-(2-phosphooxyethyl)-thiazole + 4-amino-2-methyl-5-(diphosphooxymethyl)pyrimidine + H(+) = thiamine phosphate + diphosphate [RHEA:22328]
  2-(2-carboxy-4-methylthiazol-5-yl)ethyl phosphate + 4-amino-2-methyl-5-(diphosphooxymethyl)pyrimidine + 2 H(+) = thiamine phosphate + CO2 + diphosphate [RHEA:47848]
  2-[(2R,5Z)-2-carboxy-4-methylthiazol-5(2H)-ylidene]ethyl phosphate + 4-amino-2-methyl-5-(diphosphooxymethyl)pyrimidine + 2 H(+) = thiamine phosphate + CO2 + diphosphate [RHEA:47844]
  5-(2-hydroxyethyl)-4-methylthiazole + ATP = 4-methyl-5-(2-phosphooxyethyl)-thiazole + ADP + H(+) [RHEA:24212]

Pathway: thiamine diphosphate biosynthesis (cofactor biosynthesis) in Pachysolen tannophilus NRRL Y-2460.
